Pathway: Cyanoamino acid metabolism - Marinomonas rhizomae
KEGG pathway mrhi00460
Organism: Marinomonas rhizomae (Prokaryotes > Bacteria > other Gammaproteobacteria > Marinomonas)
Derived from the reference map by orthology, which does not show that the pathway is active here.
Only part of this genome's gene assignments is listed here.
Class: Metabolism > Metabolism of other amino acids

## Reactions
  3-Cyano-L-alanine => gamma-Glutamyl-beta-cyanoalanine. 3-Cyano-L-alanine + L-Glutamate <=> gamma-Glutamyl-beta-cyanoalanine + H2O (R03970, EC 2.3.2.2). Catalysed by gamma-glutamyltranspeptidase / glutathione hydrolase: ggt (KDW99_04250).
  3-Aminopropiononitrile => gamma-Glutamyl-beta-aminopropiononitrile. 3-Aminopropiononitrile + L-Glutamate <=> gamma-Glutamyl-beta-aminopropiononitrile + H2O (R03971, EC 2.3.2.2). Catalysed by gamma-glutamyltranspeptidase / glutathione hydrolase: ggt.
  Dhurrin => (S)-4-Hydroxymandelonitrile. Dhurrin + H2O <=> (S)-4-Hydroxymandelonitrile + beta-D-Glucose (R10035, EC 3.2.1.21). Catalysed by beta-glucosidase: KDW99_19510.
  Prunasin => Mandelonitrile. Prunasin + H2O <=> Mandelonitrile + D-Glucose (R02558, EC 3.2.1.21). Catalysed by beta-glucosidase: KDW99_19510.
  Amygdalin => Prunasin. Prunasin + D-Glucose <=> Amygdalin + H2O (R02985, EC 3.2.1.21). Catalysed by beta-glucosidase: KDW99_19510.
  Lotaustralin => (2R)-2-Hydroxy-2-methylbutanenitrile. Lotaustralin + H2O <=> (2R)-2-Hydroxy-2-methylbutanenitrile + beta-D-Glucose (R10039, EC 3.2.1.21). Catalysed by beta-glucosidase: KDW99_19510.
  Linamarin => Acetone cyanohydrin. Linamarin + H2O <=> Acetone cyanohydrin + beta-D-Glucose (R10040, EC 3.2.1.21). Catalysed by beta-glucosidase: KDW99_19510.
